# TCA Cycle (Ubiquinol-2) (SMP0121337, PW122645)

Organism: Pseudomonas aeruginosa
Category: Metabolite Pathway / Metabolic
Propagated by homology from SMP0001018

## Summary
The citric acid cycle (also named tricarboxylic acid (TCA) cycle or the Krebs cycle), is a collection of 9 enzyme-catalyzed chemical reactions that occur in all living cells undergoing aerobic respiration. The citric acid cycle itself was officially identified in 1937 by Hans Adolf Krebs, who received the Nobel Prize for this discovery in 1953. In eukaryotes, the citric acid cycle occurs in the mitochondria. In prokaryotes, the TCA cycle occurs in the cytoplasm. The TCA cycle starts with acetyl-CoA, which is the “fuel†for the entire cycle. This important molecule comes from the breakdown of glycogen (a stored form of glucose), fats, and many amino acids. At beginning, acetyl-CoA first transfers its 2-carbon acetyl group to the 4-carbon acceptor compound called oxaloacetate to form the 6-carbon compound (citrate) for which the cycle is named. The resulting citrate will have numbers of chemical transformations, whereby it loses one carboxyl group (leading to the 5-carbon compound called alpha-ketoglutarate) and then a second carboxyl group (leading to the 4-carbon compound called succinate). Succinate molecule is further oxidized to fumarate, then malate and finally oxaloacetate. The regeneration of the 4-carbon oxaloacetate, allows the TCA cycle to continue. Oxidation step generates energy that is transferring energy-rich electrons for NAD+ to form NADH in TCA cycle. Each acetyl group will generate 3 NADH in TCA cycle.

## Proteins
Isocitrate dehydrogenase [NADP] (icd, Q02NB5); 3-isopropylmalate dehydratase large subunit (leuC, Q02PT4); 3-isopropylmalate dehydratase large subunit (leuC, B7VBP9); Succinate--CoA ligase [ADP-forming] subunit beta (sucC, B7UVD3)

## Metabolites
Acetyl-CoA; Adenosine diphosphate; Adenosine triphosphate; Carbon dioxide; Citric acid; Coenzyme A; D-threo-Isocitric acid; Fumaric acid; Hydrogen Ion; Hydroquinone; L-Malic acid; NAD; NADH; NADP; NADPH; Oxalacetic acid; Oxoglutaric acid; Phosphate; Quinone; Succinic acid; Succinyl-CoA; Ubiquinol-2; Ubiquinone-2; Water; cis-Aconitic acid

## Reactions
1. Ubiquinone-2 + Succinic acid => Fumaric acid + Ubiquinol-2; enzyme: succinate:quinone oxidoreductase; in Cytoplasm
2. Water + Fumaric acid => L-Malic acid; enzyme: fumarase hydratase; EC 4.2.1.2
3. L-Malic acid + NAD => NADH + Hydrogen Ion + Oxalacetic acid; enzyme: malate dehydrogenase; EC 1.1.1.37
4. Water + Oxalacetic acid + Acetyl-CoA => Coenzyme A + Citric acid + Hydrogen Ion; enzyme: citrate synthase
5. Citric acid => Water + cis-Aconitic acid; enzyme: Citrate hydro-lyase (cis-aconitate-forming) (leuC); EC 4.2.1.3
6. cis-Aconitic acid + Water => D-threo-Isocitric acid; enzyme: Citrate hydro-lyase (cis-aconitate-forming) (leuC)
7. NADP + D-threo-Isocitric acid => Oxoglutaric acid + Carbon dioxide + NADPH; enzyme: citrate dehydrogenase (icd); EC 1.1.1.42
8. Coenzyme A + Oxoglutaric acid + NAD => NADH + Succinyl-CoA + Carbon dioxide; enzyme: 2-oxoglutarate dehydrogenase; EC 1.2.4.2
9. Adenosine diphosphate + Succinyl-CoA + Phosphate => Coenzyme A + Succinic acid + Adenosine triphosphate; enzyme: succinyl-CoA synthetase (sucC); EC 6.2.1.5
10. cis-Aconitic acid + Water => D-threo-Isocitric acid; enzyme: Citrate hydro-lyase (leuC)
11. Citric acid => Water + cis-Aconitic acid; enzyme: Citrate hydro-lyase (leuC); EC 4.2.1.3
12. Quinone + L-Malic acid => Oxalacetic acid + Hydroquinone

## Linked pathways
Aspartate Metabolism (SMP0000809) via Oxalacetic acid; Glycolysis and Pyruvate Dehydrogenase (SMP0000807) via Acetyl-CoA; Ornithine Metabolism (SMP0000813) via Succinic acid

## References
PMID 10984043, PMID 17038190, PMID 25096199, PMID 24965220, PMID 10671455, PMID 8581173, PMID 2507528, PMID 7737518, PMID 7961421, PMID 28767643